Organism: Fusarium mangiferae. Proteins placed by automatic annotation (unreviewed entries).

Member: galactokinase (EC 2.7.1.6). Genes: FMAN_12730 (A0A1L7U2P7)
  alpha-D-galactose + ATP = alpha-D-galactose 1-phosphate + ADP + H(+) [RHEA:13553]
Member: UDP-glucose--hexose-1-phosphate uridylyltransferase (EC 2.7.7.12). Genes: FMAN_10157 (A0A1L7TQF9)
  alpha-D-galactose 1-phosphate + UDP-alpha-D-glucose = alpha-D-glucose 1-phosphate + UDP-alpha-D-galactose [RHEA:13989]
Member: UDP-glucose 4-epimerase (EC 5.1.3.2). Genes: FMAN_10130 (A0A1L7TQG5)
  UDP-alpha-D-glucose = UDP-alpha-D-galactose [RHEA:22168]

Pathway: galactose metabolism (carbohydrate metabolism) in Fusarium mangiferae.
